Nucleotide Salvage Pathway in Tolumonas auensis DSM 9187
Subsystem of EMBL GEMs Tolumonas auensis DSM 9187, a genome-scale metabolic model of Tolumonas auensis DSM 9187. It holds 98 reactions and 59 genes.
The model file names no subsystems; reactions are grouped by the subsystem or pathway that their identifiers have in BiGG, VMH, KEGG or MetaCyc, so a group may be only a fragment of its pathway.

- AMP + ATP <-> 2 ADP in the cytosol. Adenylate kinase (EC 2.7.4.3), encoded by WP_015879280.1.
- AMP + GTP <-> ADP + GDP in the cytosol. Adentylate kinase (GTP) (EC 2.7.4.4), encoded by WP_015879280.1.
- ATP -> CAMP + Diphosphate in the cytosol. Adenylate cyclase (EC 4.6.1.1), encoded by WP_015880163.1.
- CAMP + H2O -> AMP + H+ in the cytosol. 3',5'-cyclic-nucleotide phosphodiesterase (EC 3.1.4.53), encoded by WP_012728445.1 or WP_012729479.1.
- 2 ATP + H+ -> P1,P4-Bis(5'-adenosyl) tetraphosphate + Diphosphate in the cytosol. Ap4A synthetase (EC 2.7.7), encoded by WP_012729203.1.
- P1,P4-Bis(5'-adenosyl) tetraphosphate + H2O -> 2 ADP + 2 H+ in the cytosol. Ap4A hydrolase (EC 3.6.1.41), encoded by WP_015879437.1 or WP_083757774.1.
- ATP + H+ + H2O -> ITP + Ammonium in the cytosol. ATP amine hydrolysis (spontaneous) (EC 3.5.4.18), spontaneous (no gene).
- AMP + ITP <-> ADP + IDP in the cytosol. Adentylate kinase (ITP), encoded by WP_015879280.1.
- H2O + ITP -> H+ + IDP + Phosphate in the cytosol. Nucleoside-triphosphatase (ITP) (EC 3.6.1.5), encoded by WP_015879531.1.
- H2O + ITP -> H+ + IMP + Diphosphate in the cytosol. Nucleoside triphosphate pyrophosphorylase (itp) (EC 3.6.1.8), encoded by WP_012729188.1.
- H2O + IMP -> Inosine + Phosphate in the cytosol. 5'-nucleotidase (IMP) (EC 3.1.3.5), encoded by WP_015879779.1.
- Inosine + Phosphate <-> Hypoxanthine + Alpha-D-Ribose 1-phosphate in the cytosol. Purine-nucleoside phosphorylase (Inosine) (EC 2.4.2.15), encoded by WP_015879640.1.
- Hypoxanthine + 5-Phospho-alpha-D-ribose 1-diphosphate -> IMP + Diphosphate in the cytosol. Hypoxanthine phosphoribosyltransferase (Hypoxanthine) (EC 2.4.2.8), encoded by WP_012729035.1 or WP_041609684.1.
- Deoxyinosine + Phosphate <-> 2-Deoxy-D-ribose 1-phosphate + Hypoxanthine in the cytosol. Purine-nucleoside phosphorylase (Deoxyinosine) (EC 2.4.2.4), encoded by WP_015879640.1.
- Deoxyuridine + Phosphate <-> 2-Deoxy-D-ribose 1-phosphate + Uracil in the cytosol. Deoxyuridine phosphorylase (EC 2.4.2.4), encoded by WP_015879528.1 or WP_015879640.1 or WP_015879642.1.
- Deoxyadenosine + Phosphate <-> 2-Deoxy-D-ribose 1-phosphate + Adenine in the cytosol. Purine-nucleoside phosphorylase (Deoxyadenosine) (EC 2.4.2.1), encoded by WP_015879640.1.
- Deoxyguanosine + Phosphate <-> 2-Deoxy-D-ribose 1-phosphate + Guanine in the cytosol. Purine-nucleoside phosphorylase (Deoxyguanosine) (EC 2.4.2.4), encoded by WP_015879640.1.
- Phosphate + Thymidine <-> 2-Deoxy-D-ribose 1-phosphate + Thymine in the cytosol. Thymidine phosphorylase (EC 2.4.2.4), encoded by WP_015879528.1 or WP_015879642.1.
- Guanine + 5-Phospho-alpha-D-ribose 1-diphosphate -> GMP + Diphosphate in the cytosol. Guanine phosphoribosyltransferase (EC 2.4.2.8), encoded by WP_012729035.1 or WP_041609684.1.
- ATP + GMP <-> ADP + GDP in the cytosol. Guanylate kinase (GMP:ATP) (EC 2.7.4.8), encoded by WP_012728409.1.
- GMP + H2O -> Guanosine + Phosphate in the cytosol. 5'-nucleotidase (GMP) (EC 3.1.3.5), encoded by WP_015879779.1 or WP_083757725.1.
- Guanosine + Phosphate <-> Guanine + Alpha-D-Ribose 1-phosphate in the cytosol. Purine-nucleoside phosphorylase (Guanosine) (EC 2.4.2.15), encoded by WP_015879640.1.
- Adenosine + Phosphate <-> Adenine + Alpha-D-Ribose 1-phosphate in the cytosol. Purine-nucleoside phosphorylase (Adenosine) (EC 2.4.2.1), encoded by WP_015879640.1.
- Adenine + 5-Phospho-alpha-D-ribose 1-diphosphate -> AMP + Diphosphate in the cytosol. Adenine phosphoribosyltransferase (EC 2.4.2.8), encoded by WP_015879285.1.
- Phosphate + Xanthosine <-> Alpha-D-Ribose 1-phosphate + Xanthine in the cytosol. Purine-nucleoside phosphorylase (Xanthosine) (EC 2.4.2.1), encoded by WP_015879640.1.
- 5-Phospho-alpha-D-ribose 1-diphosphate + Xanthine -> Diphosphate + Xanthosine 5'-phosphate in the cytosol. Xanthine phosphoribosyltransferase (EC 2.4.2.8), encoded by WP_012729035.1.
- H2O + Xanthosine 5'-phosphate -> Phosphate + Xanthosine in the cytosol. 5'-nucleotidase (XMP) (EC 3.1.3.5), encoded by WP_015879779.1 or WP_083757725.1.
- 5-Phospho-alpha-D-ribose 1-diphosphate + Uracil -> Diphosphate + UMP in the cytosol. Uracil phosphoribosyltransferase (EC 2.4.2.9), encoded by WP_012729144.1.
- H2O + UMP -> Phosphate + Uridine in the cytosol. 5'-nucleotidase (UMP) (EC 3.1.3.5), encoded by WP_012729291.1 or WP_015879779.1 or WP_083757725.1.
- GTP + Uridine -> GDP + H+ + UMP in the cytosol. Uridine kinase (GTP:Uridine) (EC 2.7.1.48), encoded by WP_015878612.1.
- ATP + UMP <-> ADP + UDP in the cytosol. UMP kinase (EC 2.7.4.4), encoded by WP_015878640.1 or WP_015879176.1.
- Cytosine + H+ + H2O -> Ammonium + Uracil in the cytosol. Cytosine deaminase (EC 3.5.4.1), encoded by WP_015879132.1.
- ATP + CMP <-> ADP + CDP in the cytosol. Cytidylate kinase (CMP) (EC 2.7.4.25), encoded by WP_015878640.1.
- ATP + CDP <-> ADP + CTP in the cytosol. Nucleoside-diphosphate kinase (ATP:CDP) (EC 2.7.4.6), encoded by WP_015879079.1 or WP_015879280.1.
- CTP + H2O -> CDP + H+ + Phosphate in the cytosol. Nucleoside-triphosphatase (CTP) (EC 3.6.1.5), encoded by WP_015879531.1.
- CDP + Reduced thioredoxin -> DCDP + H2O + Oxidized thioredoxin in the cytosol. Ribonucleoside-diphosphate reductase (CDP) (EC 1.17.4.1), encoded by WP_015879702.1 or WP_083757749.1 or (WP_015878515.1 and WP_015878516.1) or (WP_015878515.1 and WP_015878516.1 and WP_015879702.1) or (WP_015878515.1 and WP_015878516.1 and WP_083757749.1).
- ATP + DCMP <-> ADP + DCDP in the cytosol. Cytidylate kinase (dCMP) (EC 2.7.4.25), encoded by WP_015878640.1.
- ATP + DCDP <-> ADP + DCTP in the cytosol. Nucleoside-diphosphate kinase (ATP:dCDP) (EC 2.7.4.6), encoded by WP_015879079.1 or WP_015879280.1.
- DCTP + H+ + H2O -> DUTP + Ammonium in the cytosol. DCTP deaminase (EC 3.5.4.13), encoded by WP_015878611.1.
- DUTP + H2O -> DUMP + H+ + Diphosphate in the cytosol. DUTP diphosphatase (EC 3.6.1.23), encoded by WP_012728414.1 or WP_012729522.1.
- DUMP + H2O -> Deoxyuridine + Phosphate in the cytosol. 5'-nucleotidase (dUMP) (EC 3.1.3.89), encoded by WP_012729291.1 or WP_015879732.1 or WP_015879779.1 or WP_083757725.1.
- DUMP + 5,10-Methylenetetrahydrofolate -> 7,8-Dihydrofolate + DTMP in the cytosol. Thymidylate synthase (EC 2.1.1.45), encoded by WP_015878581.1 or WP_015879999.1.
- ATP + DTMP <-> ADP + DTDP in the cytosol. DTMP kinase (EC 2.7.4.9), encoded by WP_015879254.1.
- ATP + DTDP <-> ADP + DTTP in the cytosol. Nucleoside-diphosphate kinase (ATP:dTDP) (EC 2.7.4.6), encoded by WP_015879079.1 or WP_015879280.1.
- DTTP + H2O -> DTMP + H+ + Diphosphate in the cytosol. Nucleoside triphosphate pyrophosphorylase (dttp) (EC 3.6.1.19), encoded by WP_012729522.1 or WP_015879786.1.
- DTMP + H2O -> Phosphate + Thymidine in the cytosol. 5'-nucleotidase (dTMP) (EC 3.1.3.89), encoded by WP_012729291.1 or WP_015879732.1 or WP_015879779.1 or WP_083757725.1.
- ATP + DUMP <-> ADP + DUDP in the cytosol. Uridylate kinase (dUMP) (EC 2.7.4.9), encoded by WP_015879176.1.
- ATP + DUDP <-> ADP + DUTP in the cytosol. Nucleoside-diphosphate kinase (ATP:dUDP) (EC 2.7.4.6), encoded by WP_015879079.1 or WP_015879280.1.
- DCTP + H2O -> DCMP + H+ + Diphosphate in the cytosol. Nucleoside triphosphate pyrophosphorylase (dctp) (EC 3.6.1.65), encoded by WP_012729522.1 or WP_015879786.1.
- DCMP + H2O -> Deoxycytidine + Phosphate in the cytosol. 5'-nucleotidase (dCMP) (EC 3.1.3.89), encoded by WP_015879732.1 or WP_015879779.1 or WP_083757725.1.
- Deoxycytidine + H+ + H2O -> Deoxyuridine + Ammonium in the cytosol. Deoxycytidine deaminase (EC 3.5.4.5), encoded by WP_041609585.1.
- CTP + H2O -> CMP + H+ + Diphosphate in the cytosol. Nucleoside triphosphate pyrophosphorylase (ctp) (EC 3.6.1.8), encoded by WP_012729522.1 or WP_015879786.1.
- CTP + Reduced thioredoxin -> DCTP + H2O + Oxidized thioredoxin in the cytosol. Ribonucleoside triphosphate reductase  CTP (EC 1.17.4.2), encoded by WP_012728646.1.
- CTP + Flavodoxin (reduced) - obsolete -> DCTP + H2O + Flavodoxin (oxidized) - obsolete in the cytosol. Ribonucleoside-triphosphate reductase (CTP) (flavodoxin), encoded by (WP_012728646.1 and WP_012729085.1) or (WP_012728646.1 and WP_012729198.1) or (WP_012728609.1 and WP_012728646.1 and WP_012729085.1 and WP_015878902.1) or (WP_012728609.1 and WP_012728646.1 and WP_012729198.1 and WP_015878902.1).
- CTP + 2 Flavodoxin reduced + 2 H+ -> DCTP + 2 Flavodoxin semi oxidized + H2O in the cytosol. Ribonucleoside-triphosphate reductase (CTP) (flavodoxin), encoded by (WP_012728646.1 and WP_012729085.1) or (WP_012728646.1 and WP_012729198.1) or (WP_012728609.1 and WP_012728646.1 and WP_012729085.1 and WP_015878902.1) or (WP_012728609.1 and WP_012728646.1 and WP_012729198.1 and WP_015878902.1).
- 2 GTP -> 2 Diphosphate + Cyclic diguanosine monophosphate in the cytosol. Diguanylate cyclase, encoded by WP_012728419.1 or WP_012728585.1 or WP_012728707.1 or WP_012729410.1 or WP_012729600.1 or WP_015878824.1 or WP_015878922.1 or WP_015879423.1 or WP_015880056.1 or WP_015880149.1 or WP_049759129.1.
- GTP + H+ + H2O -> Ammonium + XTP in the cytosol. GTP amine hydrolysis (spontaneous), spontaneous (no gene).
- H2O + XTP -> H+ + Diphosphate + Xanthosine 5'-phosphate in the cytosol. Nucleoside triphosphate pyrophosphorylase (xtp) (EC 3.6.1.66), encoded by WP_012729188.1.
- H2O + 5-Phosphoguanylyl(3->5)guanosine -> 2 GMP + H+ in the cytosol. Linear diguanylate phosphodiesterase, no gene assigned.
- ATP + GDP <-> ADP + GTP in the cytosol. Nucleoside-diphosphate kinase (ATP:GDP) (EC 2.7.4.6), encoded by WP_015879079.1 or WP_015879280.1.
- ATP + UDP <-> ADP + UTP in the cytosol. Nucleoside-diphosphate kinase (ATP:UDP) (EC 2.7.4.6), encoded by WP_015879079.1 or WP_015879280.1.
- H2O + UTP -> H+ + Diphosphate + UMP in the cytosol. Nucleoside triphosphate pyrophosphorylase (utp) (EC 3.6.1.8), encoded by WP_015879786.1.
- Reduced thioredoxin + UTP -> DUTP + H2O + Oxidized thioredoxin in the cytosol. Ribonucleoside triphosphate reductase  UTP (EC 1.17.4.2), encoded by WP_012728646.1.
- UTP + Flavodoxin (reduced) - obsolete -> DUTP + H2O + Flavodoxin (oxidized) - obsolete in the cytosol. Ribonucleoside-triphosphate reductase (UTP) (flavodoxin), encoded by (WP_012728646.1 and WP_012729085.1) or (WP_012728646.1 and WP_012729198.1) or (WP_012728609.1 and WP_012728646.1 and WP_012729085.1 and WP_015878902.1) or (WP_012728609.1 and WP_012728646.1 and WP_012729198.1 and WP_015878902.1).
- 2 Flavodoxin reduced + 2 H+ + UTP -> DUTP + 2 Flavodoxin semi oxidized + H2O in the cytosol. Ribonucleoside-triphosphate reductase (UTP) (flavodoxin), encoded by (WP_012728646.1 and WP_012729085.1) or (WP_012728646.1 and WP_012729198.1) or (WP_012728609.1 and WP_012728646.1 and WP_012729085.1 and WP_015878902.1) or (WP_012728609.1 and WP_012728646.1 and WP_012729198.1 and WP_015878902.1).
- ATP + H+ + Nicotinate D-ribonucleotide <-> Deamino-NAD+ + Diphosphate in the cytosol. Nicotinate-nucleotide adenylyltransferase (EC 2.7.7.18), encoded by WP_012728813.1.
- CMP + H2O -> Cytidine + Phosphate in the cytosol. 5'-nucleotidase (CMP) (EC 3.1.3.91), encoded by WP_015879779.1 or WP_083757725.1.
- Cytidine + H+ + H2O -> Ammonium + Uridine in the cytosol. Cytidine deaminase (EC 3.5.4.5), encoded by WP_041609585.1.
- Cytidine + GTP -> CMP + GDP + H+ in the cytosol. Cytidine kinase (GTP) (EC 2.7.1.48), encoded by WP_015878612.1.
- AMP + H2O -> Adenosine + Phosphate in the cytosol. 5'-nucleotidase (AMP) (EC 3.1.3.5), encoded by WP_015879779.1 or WP_083757725.1.
- Adenosine + H+ + H2O -> Inosine + Ammonium in the cytosol. Adenosine deaminase (EC 3.5.4.4), encoded by WP_015879274.1.
- Adenosine + ATP -> ADP + AMP + H+ in the cytosol. Adenosine kinase (EC 2.7.1.74), encoded by WP_015879280.1.
- GTP + H2O -> GDP + H+ + Phosphate in the cytosol. Nucleoside-triphosphatase (GTP) (EC 3.6.5.6), encoded by WP_015879531.1.
- GTP + H2O -> GMP + H+ + Diphosphate in the cytosol. Nucleoside triphosphate pyrophosphorylase (gtp) (EC 3.6.1.8), encoded by WP_012728761.1 or WP_015879786.1.
- ATP + H2O -> AMP + H+ + Diphosphate in the cytosol. Nucleoside triphosphate pyrophosphorylase (atp) (EC 3.6.1.8), encoded by WP_015879786.1.
- GTP + H2O -> Guanosine + Inorganic triphosphate in the cytosol. Nucleoside triphosphate tripolyhydrolase, encoded by WP_012728846.1.
- ADP + Reduced thioredoxin -> DADP + H2O + Oxidized thioredoxin in the cytosol. Ribonucleoside-diphosphate reductase (ADP) (EC 1.17.4.1), encoded by WP_015879702.1 or WP_083757749.1 or (WP_015878515.1 and WP_015878516.1) or (WP_015878515.1 and WP_015878516.1 and WP_015879702.1) or (WP_015878515.1 and WP_015878516.1 and WP_083757749.1).
- ATP + DAMP <-> ADP + DADP in the cytosol. Deoxyadenylate kinase (EC 2.7.4.3), encoded by WP_015879280.1 or WP_015879707.1.
- ATP + DADP <-> ADP + DATP in the cytosol. Nucleoside-diphosphate kinase (ATP:dADP) (EC 2.7.4.6), encoded by WP_015879079.1 or WP_015879280.1.
- DATP + H+ + H2O -> DITP + Ammonium in the cytosol. DATP amine hydrolysis (spontaneous), spontaneous (no gene).
- DITP + H2O -> DIMP + H+ + Diphosphate in the cytosol. Nucleoside triphosphate pyrophosphorylase (ditp) (EC 3.6.1.66), encoded by WP_012729188.1.
- DIMP + H2O -> Deoxyinosine + Phosphate in the cytosol. 5'-nucleotidase (dIMP), encoded by WP_015879732.1 or WP_015879779.1.
- DATP + H2O -> DAMP + H+ + Diphosphate in the cytosol. Nucleoside triphosphate pyrophosphorylase (datp) (EC 3.6.1.19), encoded by WP_015879786.1.
- DAMP + H2O -> Deoxyadenosine + Phosphate in the cytosol. 5'-nucleotidase (dAMP) (EC 3.1.3.89), encoded by WP_015879732.1 or WP_015879779.1 or WP_083757725.1.
- Deoxyadenosine + H+ + H2O -> Deoxyinosine + Ammonium in the cytosol. Deoxyadenosine deaminase (EC 3.5.4.4), encoded by WP_015879274.1.
- GDP + Reduced thioredoxin -> DGDP + H2O + Oxidized thioredoxin in the cytosol. Ribonucleoside-diphosphate reductase (GDP) (EC 1.17.4.1), encoded by WP_015879702.1 or WP_083757749.1 or (WP_015878515.1 and WP_015878516.1) or (WP_015878515.1 and WP_015878516.1 and WP_015879702.1) or (WP_015878515.1 and WP_015878516.1 and WP_083757749.1).
- ATP + DGMP <-> ADP + DGDP in the cytosol. Deoxyguanylate kinase (dGMP:ATP) (EC 2.7.4.8), encoded by WP_012728409.1.
- ATP + DGDP <-> ADP + DGTP in the cytosol. Nucleoside-diphosphate kinase (ATP:dGDP) (EC 2.7.4.6), encoded by WP_015879079.1 or WP_015879280.1.
- DGTP + H2O -> DGMP + H+ + Diphosphate in the cytosol. Nucleoside triphosphate pyrophosphorylase (dgtp) (EC 3.6.1.19), encoded by WP_012728761.1 or WP_015879786.1.
- DGMP + H2O -> Deoxyguanosine + Phosphate in the cytosol. 5'-nucleotidase (dGMP) (EC 3.1.3.89), encoded by WP_015879732.1 or WP_015879779.1 or WP_083757725.1.
- DGTP + H2O -> Deoxyguanosine + Inorganic triphosphate in the cytosol. Nucleoside triphosphate tripolyhydrolase (EC 3.1.5.1), encoded by WP_012728846.1.
- Reduced thioredoxin + UDP -> DUDP + H2O + Oxidized thioredoxin in the cytosol. Ribonucleoside-diphosphate reductase (UDP) (EC 1.17.4.1), encoded by WP_015879702.1 or WP_083757749.1 or (WP_015878515.1 and WP_015878516.1) or (WP_015878515.1 and WP_015878516.1 and WP_015879702.1) or (WP_015878515.1 and WP_015878516.1 and WP_083757749.1).
- ATP + Reduced thioredoxin -> DATP + H2O + Oxidized thioredoxin in the cytosol. Ribonucleoside triphosphate reductase  ATP (EC 1.17.4.2), encoded by WP_012728646.1.
- ATP + Flavodoxin (reduced) - obsolete -> DATP + H2O + Flavodoxin (oxidized) - obsolete in the cytosol. Ribonucleoside-triphosphate reductase (ATP) (flavodoxin), encoded by (WP_012728646.1 and WP_012729085.1) or (WP_012728646.1 and WP_012729198.1) or (WP_012728609.1 and WP_012728646.1 and WP_012729085.1 and WP_015878902.1) or (WP_012728609.1 and WP_012728646.1 and WP_012729198.1 and WP_015878902.1).
- ATP + 2 Flavodoxin reduced + 2 H+ -> DATP + 2 Flavodoxin semi oxidized + H2O in the cytosol. Ribonucleoside-triphosphate reductase (ATP) (flavodoxin), encoded by (WP_012728646.1 and WP_012729085.1) or (WP_012728646.1 and WP_012729198.1) or (WP_012728609.1 and WP_012728646.1 and WP_012729085.1 and WP_015878902.1) or (WP_012728609.1 and WP_012728646.1 and WP_012729198.1 and WP_015878902.1).
- GTP + Reduced thioredoxin -> DGTP + H2O + Oxidized thioredoxin in the cytosol. Ribonucleoside triphosphate reductase  GTP (EC 1.17.4.2), encoded by WP_012728646.1.
- GTP + Flavodoxin (reduced) - obsolete -> DGTP + H2O + Flavodoxin (oxidized) - obsolete in the cytosol. Ribonucleoside-triphosphate reductase (GTP) (flavodoxin), encoded by (WP_012728646.1 and WP_012729085.1) or (WP_012728646.1 and WP_012729198.1) or (WP_012728609.1 and WP_012728646.1 and WP_012729085.1 and WP_015878902.1) or (WP_012728609.1 and WP_012728646.1 and WP_012729198.1 and WP_015878902.1).
- 2 Flavodoxin reduced + GTP + 2 H+ -> DGTP + 2 Flavodoxin semi oxidized + H2O in the cytosol. Ribonucleoside-triphosphate reductase (GTP) (flavodoxin), encoded by (WP_012728646.1 and WP_012729085.1) or (WP_012728646.1 and WP_012729198.1) or (WP_012728609.1 and WP_012728646.1 and WP_012729085.1 and WP_015878902.1) or (WP_012728609.1 and WP_012728646.1 and WP_012729198.1 and WP_015878902.1).

Genes: WP_015879274.1, WP_015879280.1, WP_015880163.1, WP_015879285.1, WP_015879437.1, WP_083757774.1, WP_012729203.1, WP_015879132.1, WP_041609585.1, WP_015878612.1, WP_015878640.1, WP_015879707.1, WP_015878611.1, WP_012728409.1, WP_012728419.1, WP_012728585.1, WP_012728707.1, WP_012729410.1, WP_012729600.1, WP_015878824.1, WP_015878922.1, WP_015879423.1, WP_015880056.1, WP_015880149.1, WP_049759129.1, WP_015879254.1, WP_015879528.1, WP_015879640.1, WP_015879642.1, WP_012728414.1, WP_012729522.1, WP_012729035.1, WP_041609684.1, WP_015879079.1, WP_012728813.1, WP_012729291.1, WP_015879732.1, WP_015879779.1, WP_083757725.1, WP_015879531.1, WP_012728761.1, WP_015879786.1, WP_012729188.1, WP_012728846.1, WP_012728445.1, WP_012729479.1, WP_015879702.1, WP_083757749.1, WP_015878515.1, WP_015878516.1, WP_012728646.1, WP_012729085.1, WP_012729198.1, WP_012728609.1, WP_015878902.1, WP_015878581.1, WP_015879999.1, WP_015879176.1, WP_012729144.1